Coenzyme A biosynthesis in Pseudoalteromonas ulvae

Class: Cofactor biosynthesis. Proteins placed by automatic annotation (unreviewed entries).

Sub-pathway: CoA from (R)-pantothenate
Step 1 of 5: pantothenate kinase (EC 2.7.1.33). Genes: coaX (B1199_18395, A0A2C9ZZA3)
  (R)-pantothenate + ATP = (R)-4'-phosphopantothenate + ADP + H(+) [RHEA:16373]
Step 3 of 5: phosphopantothenoylcysteine decarboxylase (EC 4.1.1.36); phosphopantothenate--cysteine ligase (CTP) (EC 6.3.2.5). Genes: coaBC (B1199_13100, A0A244CPG5)
  N-[(R)-4-phosphopantothenoyl]-L-cysteine + H(+) = (R)-4'-phosphopantetheine + CO2 [RHEA:16793]
  (R)-4'-phosphopantothenate + L-cysteine + CTP = N-[(R)-4-phosphopantothenoyl]-L-cysteine + CMP + diphosphate + H(+) [RHEA:19397]
Step 4 of 5: pantetheine-phosphate adenylyltransferase (EC 2.7.7.3). Genes: coaD (B1199_11645, A0A244CQD5)
  (R)-4'-phosphopantetheine + ATP + H(+) = 3'-dephospho-CoA + diphosphate [RHEA:19801]
Step 5 of 5: dephospho-CoA kinase (EC 2.7.1.24). Genes: coaE (B1199_01620, A0A244CTT1)
  3'-dephospho-CoA + ATP = ADP + CoA + H(+) [RHEA:18245]
